Path2Models BMID000000140940: Selenocompound metabolism
Organism: Carsonella ruddii (strain PV)
4 reactions and 5 genes.
The model assigns no subsystems; reactions are grouped by the KEGG pathway of their KEGG reaction, so a group may be only a fragment of its pathway. Arrows are two-way because the pipeline did not curate directions.

- diphosphate(3-) + AMP + Sem-tRNA(Met) ⇌ L-selenomethionine + ATP + tRNA(Met) in the intracellular. Selenomethionine:tRNAMet ligase (AMP-forming) (EC 6.1.1.10), encoded by CRP_102. KEGG R04773.
- 5 H(+) + L-selenomethionine + tetrahydropteroyltri-L-glutamate(4-) ⇌ 5 H(+) + selenohomocysteine + 5-methyltetrahydropteroyltri-L-glutamate(4-) in the intracellular. 5-methyltetrahydropteroyltri-L-glutamate:L-selenohomocysteine Se-methyltransferase (EC 2.1.1.13, 2.1.1.14), encoded by CRP_025 or MetaCyc_GBZ4_26_MONOMER. KEGG R09365.
- H(+) + L-alanine zwitterion + an oxidized electron acceptor + hydrogen selenide ⇌ AH2 + L-selenocysteine zwitterion in the intracellular. L-selenocysteine selenide-lyase (L-alanine-forming) (EC 4.4.1.16), encoded by CRP_035 or MetaCyc_GBZ4_36_MONOMER. KEGG R03599.
- H2O + Se-methyl-L-selenocysteine zwitterion ⇌ NH4(+) + pyruvate + methylselenol in the intracellular. Se-methyl-L-selenocysteine methaneselenol-lyase (deaminating; pyruvate-forming) (EC 4.4.1.16), encoded by CRP_035. KEGG R09366.